Carbohydrate-active enzymes of one genome, by CAZy family (JGI protein ids).
Glycoside Hydrolases (GH) in 341 proteins; GlycosylTransferases (GT) in 143 proteins; Polysaccharide Lyases (PL) in 9 proteins; Carbohydrate Esterases (CE) in 41 proteins; Auxiliary Activitys (AA) in 80 proteins; Carbohydrate-Binding Modules (CBM) in 118 proteins

GH1 (3): 237349; 409721; 282005
GH2 (10): 247724; 337516; 239968; 130134; 365198; 255861; 370665; 242633; 113333; 239034
GH3 (26): 249053; 364144; 245932; 425661; 394904; 253806; 294985; 63726; 339602; 355777; 322249; 315342; 373681; 390671; 368597; 419518; 290164; 432412; 422033; 353005; 389560; 365376; 8010; 282954; 295785; 293059
GH5 (17): 205066; 366964; 350577; 290302; 246905; 324570; 234756; 395280; 247374; 332911; 428295; 317623; 384693; 358762; 255436; 355412; 127929
GH6 (1): 241470
GH7 (2): 252777; 282327
GH10 (1): 324598
GH10+CBM1 (1): 345134
GH11 (5): 205428; 243333; 325007; 203338; 253610
GH12 (5): 332467; 437053; 378979; 324439; 333115
GH13 (7): 361250; 370820; 1686; 376677; 235115; 20808; 249013
GH13+GH133 (1): 246824
GH13+GT5 (2): 257486; 295331
GH15 (1): 285370
GH15+CBM20 (1): 233370
GH16 (18): 358841; 92379; 378209; 322472; 275423; 362078; 233744; 315206; 289515; 252382; 332490; 64618; 374350; 205762; 361718; 139218; 220207; 236945
GH17 (6): 228173; 331005; 374126; 360744; 350224; 317224
GH18 (18): 289684; 320779; 397093; 411707; 369910; 374515; 371595; 377903; 378489; 338414; 247218; 315453; 336065; 40726; 396638; 374133; 244736; 366846
GH18+CBM1 (1): 366728
GH20 (3): 328020; 334338; 385491
GH24 (1): 48866
GH27 (1): 377258
GH27+CBMnc (1): 39930
GH28 (3): 338309; 295173; 255492
GH29 (3): 316473; 434188; 332522
GH31 (8): 249340; 379292; 328877; 362154; 253532; 357122; 350160; 366932
GH32 (3): 371835; 349951; 316691
GH33 (1): 425120
GH35 (2): 377693; 435720
GH36 (3): 422072; 291986; 375395
GH37 (2): 249214; 330758
GH38 (2): 238335; 275895
GH39 (1): 165750
GH43 (12): 236170; 326695; 243459; 37150; 298407; 23578; 122919; 298793; 249974; 425839; 244964; 326810
GH43+CBM35 (2): 436385; 325284
GH43+CBM6 (1): 377653
GH43+CBM91 (4): 362552; 246196; 210243; 309036
GH43+CBMnc (2): 367219; 263805
GH43+GH43 (1): 422021
GH45 (2): 254930; 254284
GH47 (14): 285401; 339462; 346269; 378449; 246682; 370541; 311614; 290553; 421550; 240635; 378265; 246285; 374667; 289058
GH51 (2): 235206; 375507
GH53 (1): 251825
GH54 (1): 424330
GH54+CBM42 (1): 255914
GH55 (10): 360216; 333532; 292189; 230248; 212224; 377384; 69882; 219007; 400536; 347396
GH62 (1): 334460
GH63 (1): 421673
GH64 (4): 338532; 431006; 312504; 348701
GH67 (1): 338865
GH71 (3): 366849; 368928; 251392
GH71+CBM24 (1): 275204
GH71+CBM24+CBM24 (1): 369456
GH71+CBM24+CBM24+CBM24 (1): 383533
GH72 (3): 329628; 3596; 419361
GH72+CBM43 (2): 240400; 367370
GH74+CBM1 (1): 382609
GH76 (9): 373861; 428966; 104824; 126180; 427919; 83530; 273122; 347261; 375836
GH78 (13): 242255; 366407; 356951; 389974; 373805; 364232; 425685; 366735; 376914; 412010; 365361; 348684; 284495
GH79 (3): 387583; 327355; 328162
GH81 (1): 247786
GH88 (1): 289593
GH92 (2): 361123; 118721
GH93 (4): 240748; 325174; 249871; 357535
GH94 (1): 420074
GH95 (2): 430812; 291593
GH105 (2): 313548; 403641
GH114 (2): 224416; 331672
GH115 (3): 422055; 377655; 240799
GH125 (3): 285806; 252377; 325020
GH127 (1): 414872
GH128 (8): 338596; 360149; 358229; 400162; 11235; 357143; 323922; 361209
GH131 (1): 333559
GH132 (2): 243942; 347026
GH134 (3): 212206; 395865; 399445
GH142 (1): 238573
GH146 (2): 234595; 374416
GH152 (1): 380550
GH154 (2): 240943; 384265
GH162 (1): 234202
GHnc (9): 16407; 275040; 282629; 326782; 364707; 365555; 379657; 331360; 352648
GT1 (16): 315946; 432403; 387989; 372610; 291508; 226162; 249699; 48252; 326774; 320735; 244733; 289894; 365573; 251777; 136115; 252929
GT2 (17): 318182; 252370; 361447; 242827; 378076; 349205; 250231; 376418; 414920; 92997; 360833; 293543; 382011; 248985; 83464; 248141; 266744
GT3 (1): 241814
GT4 (5): 357400; 296600; 280164; 319320; 252696
GT8 (3): 373433; 251397; 419219
GT15 (5): 247231; 360383; 23618; 361903; 318922
GT17 (1): 330750
GT20 (3): 374725; 244515; 84219
GT21 (1): 111447
GT22 (4): 364701; 282543; 312006; 363246
GT24 (1): 377509
GT25 (2): 356253; 369565
GT28 (4): 431222; 354229; 356252; 436892
GT31 (16): 389729; 364629; 399763; 54726; 387570; 327315; 426031; 356353; 258156; 352625; 297300; 299937; 223651; 350730; 233736; 406552
GT32 (4): 345270; 248223; 368331; 252631
GT33 (1): 243639
GT34 (2): 5724; 239719
GT35 (1): 264593
GT39 (3): 86655; 37184; 232854
GT41 (1): 241015
GT48 (1): 363891
GT50 (1): 327926
GT55 (1): 309571
GT57 (2): 90458; 234873
GT58 (1): 241965
GT59 (1): 374488
GT61 (3): 299979; 398089; 300024
GT62 (5): 313817; 365553; 240159; 345051; 360720
GT66 (1): 330767
GT69 (2): 204878; 146310
GT76 (1): 328634
GT90 (6): 374373; 354434; 313206; 327688; 126613; 315124
GTnc (25): 367064; 334602; 322432; 133280; 431547; 377340; 245380; 338396; 425599; 377831; 424511; 326249; 409797; 408030; 376036; 354020; 389075; 238011; 276187; 248360; 279125; 127084; 309219; 338066; 245304
PL1 (2): 435537; 277974
PL3 (2): 251951; 427188
PL4 (3): 435410; 232842; 323438
PL26 (1): 253759
PL42 (1): 316660
CE1 (1): 251283
CE1+CBM1 (1): 322172
CE3 (1): 352008
CE3+CBM1 (1): 335302
CE4 (6): 372692; 295688; 416864; 349444; 263571; 344968
CE4+CBM18 (2): 349526; 245464
CE5 (12): 257434; 243040; 210976; 366384; 350462; 364330; 358138; 376010; 366835; 425733; 245806; 387640
CE8 (2): 236326; 375721
CE8+CE8+CE8+CE8+CE8 (1): 242617
CE9 (1): 371029
CE12 (3): 313107; 347518; 362350
CE16 (4): 367381; 255353; 295675; 331846
CEnc (3): 386954; 387900; 164630
CEnc+CBM1 (1): 98507
AA1 (13): 243766; 321869; 385155; 234110; 244359; 419938; 284392; 163086; 352890; 266963; 212553; 387472; 377447
AA2 (4): 293141; 344582; 234254; 202854
AA3 (23): 389489; 360234; 425311; 363794; 244014; 370176; 274527; 283196; 338504; 377518; 299277; 276661; 267882; 343082; 335983; 363363; 293101; 323916; 250584; 425772; 408298; 397607; 331212
AA4 (1): 277263
AA5 (4): 381758; 219045; 322184; 353239
AA6 (2): 38256; 271986
AA7 (1): 319547
AA8 (1): 377991
AA8+AA3+CBM1 (1): 349515
AA9 (19): 293156; 362697; 255672; 318973; 364807; 332054; 327262; 7432; 205927; 315986; 372095; 228439; 341162; 332604; 277217; 35112; 331623; 208326; 336521
AA9+CBM1 (4): 389091; 348854; 338681; 412286
AA11 (3): 233613; 382177; 361643
AA12 (1): 357622
AA13+CBM20 (1): 373715
AA16 (1): 259961
CBM1 (1): 255167
CBM1+GH10 (1): 427259
CBM1+GH5 (1): 291577
CBM13 (4): 432238; 326662; 398464; 369132
CBM18 (1): 319818
CBM18+CBM18 (1): 231953
CBM18+CBM18+CBM18 (1): 294999
CBM18+CBM18+CBM18+CBM18+CBM18+CBM18 (1): 291706
CBM18+CBM18+CBM18+CBM18+CBM18+CBM18+CBM18+CBM18+CBM18+CBM18+CBM18 (1): 340307
CBM18+CBM18+CBM18+CE4 (1): 203806
CBM18+CBM18+CBM18+GH18 (1): 390488
CBM18+CBM18+GH18 (8): 428783; 316081; 377935; 322021; 373078; 356112; 381322; 311720
CBM18+CE4 (1): 313860
CBM18+GH16 (1): 261434
CBM18+GH18 (4): 398512; 410328; 251289; 251716
CBM21 (1): 236018
CBM35+GH26 (1): 249422
CBM48 (1): 322378
CBM48+GH13 (1): 367555
CBM50 (5): 245050; 388191; 368934; 363419; 348837
CBM50+CBM18 (1): 360730
CBM50+CBM18+CBM18 (1): 375369
CBM50+CBM18+GH18 (7): 349766; 243806; 211395; 398444; 387329; 233102; 376564
CBM50+CBM50 (7): 359860; 331073; 257223; 309348; 371337; 345046; 363235
CBM50+CBM50+CBM18+GH18 (5): 253478; 244893; 313643; 257257; 396777
CBM50+CBM50+CBM50 (3): 410324; 379762; 416907
CBM50+CBM50+CBM50+CBM50 (7): 346325; 369018; 369543; 420788; 372467; 380504; 245776
CBM50+CBM50+CBM50+CBM50+CBM50 (1): 354277
CBM50+CBM50+CBM50+CBM50+CBM50+CBM50 (1): 347461
CBM50+CBM50+GH55 (1): 369022
CBM52 (1): 384614
CBMnc (1): 265937

The entry described above is Microdochium trichocladiopsis MPI-CAGE-CH-0230 v1.0 (Mictri1).